MapMan bin: Amino acid metabolism > degradation > proline
Species: Zostera marina
Database: MapMan bin assignment (PLAZA 5.0)
Identifier: 4.2.3
Parent bin: Amino acid metabolism > degradation
Child terms with annotated genes: Amino acid metabolism > degradation > proline > proline dehydrogenase (2); Amino acid metabolism > degradation > proline > delta-1-pyrroline-5-carboxylate dehydrogenase (1)

Amino acid metabolism > degradation > proline > proline dehydrogenase (2):
Zosma03g26890 Zosma05g26620

Amino acid metabolism > degradation > proline > delta-1-pyrroline-5-carboxylate dehydrogenase (1):
Zosma06g26290
